# Inositol phosphate metabolism - Salinivibrio kushneri
KEGG pathway sks00562
Organism: Salinivibrio kushneri (Prokaryotes > Bacteria > other Gammaproteobacteria > Salinivibrio)
Projected from a reference pathway through KEGG orthologs, so not all of it need apply to this organism.
Class: Metabolism > Carbohydrate metabolism

[Reactions]
- 1D-myo-Inositol 3-phosphate => myo-Inositol. 1D-myo-Inositol 3-phosphate + H2O <=> myo-Inositol + Orthophosphate (R01187, EC 3.1.3.25). Catalysed by myo-inositol-1(or 4)-monophosphatase: suhB (FCN78_10160).
- Inositol 1-phosphate => myo-Inositol. Inositol 1-phosphate + H2O <=> myo-Inositol + Orthophosphate (R01185, EC 3.1.3.25). Catalysed by myo-inositol-1(or 4)-monophosphatase: suhB.
- Glycerone phosphate => D-Glyceraldehyde 3-phosphate. D-Glyceraldehyde 3-phosphate <=> Glycerone phosphate (R01015, EC 5.3.1.1). Catalysed by triosephosphate isomerase (TIM): tpiA (FCN78_01060).
- myo-Inositol 4-phosphate => myo-Inositol. myo-Inositol 4-phosphate + H2O <=> myo-Inositol + Orthophosphate (R01186, EC 3.1.3.25). Catalysed by myo-inositol-1(or 4)-monophosphatase: suhB.
